Acetyl-CoA biosynthesis in Paucilactobacillus oligofermentans DSM 15707 = LMG 22743

Class: Metabolic intermediate biosynthesis. Proteins placed by automatic annotation (unreviewed entries).

Sub-pathway: acetyl-CoA from acetate
Step 1 of 2: acetate kinase (EC 2.7.2.1). Genes: ackA (FC70_GL000476, A0A0R1RUU0)
  acetate + ATP = acetyl phosphate + ADP [RHEA:11352]
